UDP-alpha-D-glucuronate biosynthesis in Luminiphilus syltensis NOR5-1B

Class: Nucleotide-sugar biosynthesis. Proteins placed by automatic annotation (unreviewed entries).

Sub-pathway: UDP-alpha-D-glucuronate from UDP-alpha-D-glucose
Step 1 of 1: UDP-glucose 6-dehydrogenase (EC 1.1.1.22). Genes: ugd (NOR51B_2378, B8KWA6)
  UDP-alpha-D-glucose + 2 NAD(+) + H2O = UDP-alpha-D-glucuronate + 2 NADH + 3 H(+) [RHEA:23596]
